MapMan bin: Chromatin organisation > nucleosome remodeling > SWI/SNF chromatin remodeling complexes > core modules
Species: Hordeum vulgare
Database: MapMan bin assignment (PLAZA 5.0)
Identifier: 12.4.1.1
Parent bin: Chromatin organisation > nucleosome remodeling > SWI/SNF chromatin remodeling complexes
Child terms with annotated genes: Chromatin organisation > nucleosome remodeling > SWI/SNF chromatin remodeling complexes > core modules > ATPase component SYD/BRM/MINU (3); Chromatin organisation > nucleosome remodeling > SWI/SNF chromatin remodeling complexes > core modules > component SWI3 (5); Chromatin organisation > nucleosome remodeling > SWI/SNF chromatin remodeling complexes > core modules > component SWP73 (1); Chromatin organisation > nucleosome remodeling > SWI/SNF chromatin remodeling complexes > core modules > component ARP7 (1); Chromatin organisation > nucleosome remodeling > SWI/SNF chromatin remodeling complexes > core modules > component BSH (1)

Chromatin organisation > nucleosome remodeling > SWI/SNF chromatin remodeling complexes > core modules > ATPase component SYD/BRM/MINU (3):
- Horvu_MOREX_1H01G124000
- Horvu_MOREX_6H01G041600
- Horvu_MOREX_7H01G238100

Chromatin organisation > nucleosome remodeling > SWI/SNF chromatin remodeling complexes > core modules > component SWI3 (5):
- Horvu_MOREX_2H01G498800
- Horvu_MOREX_4H01G054800
- Horvu_MOREX_4H01G121100
- Horvu_MOREX_5H01G205300
- Horvu_MOREX_6H01G226000

Chromatin organisation > nucleosome remodeling > SWI/SNF chromatin remodeling complexes > core modules > component SWP73 (1):
Horvu_MOREX_2H01G412100

Chromatin organisation > nucleosome remodeling > SWI/SNF chromatin remodeling complexes > core modules > component ARP7 (1):
- Horvu_MOREX_5H01G602200

Chromatin organisation > nucleosome remodeling > SWI/SNF chromatin remodeling complexes > core modules > component BSH (1):
Horvu_MOREX_1H01G115700
